Organism: Peptococcus niger. Proteins placed by automatic annotation (unreviewed entries).

Sub-pathway: L-glutamate 5-semialdehyde from L-glutamate
Step 1 of 2: glutamate 5-kinase (EC 2.7.2.11). Genes: proB (SAMN04489866_10119, A0A1G6RGQ6)
  L-glutamate + ATP = L-glutamyl 5-phosphate + ADP [RHEA:14877]
Step 2 of 2: glutamate-5-semialdehyde dehydrogenase (EC 1.2.1.41). Genes: proA (SAMN04489866_10120, A0A1G6RGC1)
  L-glutamate 5-semialdehyde + phosphate + NADP(+) = L-glutamyl 5-phosphate + NADPH + H(+) [RHEA:19541]

Sub-pathway: L-proline from L-glutamate 5-semialdehyde
Step 1 of 1: pyrroline-5-carboxylate reductase (EC 1.5.1.2). Genes: proC (SAMN04489866_101293, A0A1G6SEI1)
  L-proline + NAD(+) = (S)-1-pyrroline-5-carboxylate + NADH + 2 H(+) [RHEA:14105]
  L-proline + NADP(+) = (S)-1-pyrroline-5-carboxylate + NADPH + 2 H(+) [RHEA:14109]

Pathway: L-proline biosynthesis (amino-acid biosynthesis) in Peptococcus niger.
